285080.3 (emmamglass/ProbioticsAndWomensHealth): Phenylalanine, tyrosine and tryptophan biosynthesis
Organism: Cellulomonas septica
17 reactions and 23 genes.
The model file names no subsystems; reactions are grouped by the subsystem or pathway that their identifiers have in BiGG, VMH, KEGG or MetaCyc, so a group may be only a fragment of its pathway.
The model names genes by KEGG entries, such as ipo:Ilyop_1568. These are probably homologs, not this organism's own genes.

reaction | equation | compartment | EC | gene rule | PMID
rxn19253_c: L-Arogenate hydro-lyase (decarboxylating) | Pretyrosine + H+ -> H2O + CO2 + L-Phenylalanine | cytosol | 4.2.1.51, 4.2.1.91 | ipo:Ilyop_1568 or otr:OTERR_28150 or vsa:VSAL_I1534 or alq:C7Y71_000395 | -
rxn33706_c: 1-(2-Carboxyphenylamino)-1-deoxy-D-ribulose-5-phosphate | 1-(2-carboxyphenylamino)-1-deoxyribulose 5-phosphate + H+ -> Indoleglycerol phosphate + H2O + CO2 | cytosol | 4.1.1.48 | celh:GXP71_05890 | -
rxn33281_c: (1S,2R)-1-C-(Indol-3-Yl)Glycerol 3-Phosphate D-Glyceraldehyde-3-Phosphate-Lyase | Indoleglycerol phosphate <-> indol + Glyceraldehyde3-phosphate | cytosol | 4.1.2.8, 4.2.1.20 | celh:GXP71_05080 or celh:GXP71_05895 or celh:GXP71_05900 | -
rxn30979_c: L-Serine hydro-lyase (adding indoleglycerol-phosphate) | L-Serine + indol -> L-Tryptophan + H2O | cytosol | 4.2.1.122, 4.2.1.20 | celh:GXP71_05080 or celh:GXP71_05895 or celh:GXP71_05900 | -
rxn27110_c: Shikimate 5-Dehydrogenase | Shikimate + NADP <-> NADPH + H+ + 3-Dehydroshikimate | cytosol | 1.1.1.25, 1.1.1.282 | puv:PUV_21100 or celh:GXP71_06960 | -
rxn30580_c: 3-DEHYDROQUINATE-DEHYDRATASE-RXN | 5-Dehydroquinate <-> 3-Dehydroshikimate + H2O | cytosol | 4.2.1.10 | puv:PUV_21100 or celh:GXP71_06860 | -
rxn38710_c: ATP:shikimate 3-phosphotransferase | ATP + Shikimate <-> ADP + H+ + 3-phosphoshikimate | cytosol | 2.7.1.71 | celh:GXP71_06870 | -
rxn33166_c: 3-Phosphoshikimate 1-Carboxyvinyltransferase | 3-phosphoshikimate + Phosphoenolpyruvate -> 5-O--1-Carboxyvinyl-3-phosphoshikimate + Phosphate | cytosol | 2.5.1.19 | celh:GXP71_02625 | -
rxn32460_c: Chorismate Synthase | 5-O--1-Carboxyvinyl-3-phosphoshikimate -> Phosphate + Chorismate | cytosol | 4.2.3.5 | brv:CFK39_00005 or celh:GXP71_06885 | -
rxn33299_c: Chorismate Mutase | Chorismate -> Prephenate | cytosol | 5.4.99.5 | celh:GXP71_04000 | -
rxn33078_c: Prephenate Dehydrogenase | Prephenate + NAD -> NADH + CO2 + p-hydroxyphenylpyruvate | cytosol | 1.3.1.12 | celh:GXP71_06295 | -
rxn33346_c: Prephenate Dehydratase | H+ + Prephenate -> H2O + CO2 + Phenylpyruvate | cytosol | 4.2.1.51, 4.2.1.91 | ipo:Ilyop_1568 or otr:OTERR_28150 or vsa:VSAL_I1534 or alq:C7Y71_000395 | -
rxn38043_c: ANS | L-Glutamine + Chorismate -> Pyruvate + L-Glutamate + H+ + Anthranilate | cytosol | 4.1.3.27 | celh:GXP71_05860 | -
rxn38274_c: ANPRT | Anthranilate + PRPP -> N-5-phosphoribosyl-anthranilate + PPi + H+ | cytosol | 2.4.2.18 | sat:SYN_02590 or celh:GXP71_07765 or daa:AKL17_1428 | -
rxn32242_c: Chorismate Pyruvate-Lyase (Amino-Accepting; Anthranilate-Forming) | NH3 + Chorismate -> H2O + Pyruvate + H+ + Anthranilate | cytosol | 4.1.3.27 | celh:GXP71_05860 | -
rxn38069_c: Dahpsyn-Rxn.N | H2O + Phosphoenolpyruvate + D-Erythrose4-phosphate -> Phosphate + DAHP | cytosol | 2.5.1.54, 4.1.2.15 | celh:GXP71_07710 | -
rxn32559_c: 3-Dehydroquinate-Synthase-Rxn.D | DAHP -> Phosphate + 5-Dehydroquinate | cytosol | 4.2.3.4 | celh:GXP71_06865 | -

Genes: celh:GXP71_06295, celh:GXP71_04000, ipo:Ilyop_1568, otr:OTERR_28150, vsa:VSAL_I1534, alq:C7Y71_000395, sat:SYN_02590, celh:GXP71_07765, daa:AKL17_1428, celh:GXP71_05890, celh:GXP71_05080, celh:GXP71_05895, celh:GXP71_05900, puv:PUV_21100, celh:GXP71_06860, celh:GXP71_06960, celh:GXP71_02625, brv:CFK39_00005, celh:GXP71_06885, celh:GXP71_05860, celh:GXP71_06870, celh:GXP71_06865, celh:GXP71_07710